beta-Lactam resistance - Pseudomonas corrugata
KEGG pathway pcg01501
Organism: Pseudomonas corrugata (Prokaryotes > Bacteria > other Gammaproteobacteria > Pseudomonas)
Projected from a reference pathway through KEGG orthologs, so not all of it need apply to this organism.
Only part of this genome's gene assignments is listed here.
Class: Human Diseases > Drug resistance: antimicrobial

The beta-lactam antibiotics are the most widely used group of antibiotics, which exert their effect by interfering with the structural crosslinking of peptidoglycans in bacterial cell walls. Over the past decades, a rapid increase in the number of beta-lactam-resistant clinical isolates is observed. Bacterial resistance to beta-lactam antibiotics can be achieved by any of the following strategies: producing inactivating enzymes called beta-lactamases, altering the beta-lactam targets of penicillin-binding proteins (PBPs), reducing transport of beta-lactams into the periplasmic space via changes in porins, and using the mechanisms for exclusion of beta-lactams by way of efflux pumps. Resistance may result from intrinsic properties of organisms, through gene mutations, and through plasmid- and transposon-specified genes.

Interactions and regulation (reference wiring, genes placed by orthology)
AXG94_02255 [oprD]/AXG94_09230 [oprD] activates beta-Lactam antibiotics.
beta-Lactam antibiotics inhibits the complex of AXG94_03625 [acrB] group (AXG94_03625 [acrB], AXG94_04570 [acrB], AXG94_08765 [acrB], AXG94_22325 [acrB]) + AXG94_03630 [acrA] group (AXG94_03630 [acrA], AXG94_04565 [acrA], AXG94_08760 [acrA], AXG94_22330 [acrA]) + AXG94_02855 [tolC] group (AXG94_02855 [tolC], AXG94_17760 [tolC], AXG94_00895 [oprM], AXG94_03890 [oprM], AXG94_05895 [oprM], AXG94_10065 [oprM], AXG94_22320 [oprM]).
beta-Lactam antibiotics indirectly activates AXG94_21665 [ampG].
ampC inhibits beta-Lactam antibiotics.

Genes
ampC (AXG94_25510): beta-lactamase class C [K01467; EC 3.5.2.6]
AXG94_03630: efflux transporter periplasmic adaptor subunit [K03585]
AXG94_04565: efflux transporter periplasmic adaptor subunit [K03585]
AXG94_08760: efflux transporter periplasmic adaptor subunit [K03585]
AXG94_22330: efflux transporter periplasmic adaptor subunit [K03585]
AXG94_21665: AmpG family muropeptide MFS transporter [K08218]
AXG94_02855: channel protein TolC [K12340]
AXG94_17760: channel protein TolC [K12340]
AXG94_02255: hypothetical protein [K18093; EC 3.4.21.-]
AXG94_09230: porin [K18093; EC 3.4.21.-]
AXG94_03625: RND transporter [K18138]
AXG94_04570: acriflavine resistance protein B [K18138]
AXG94_08765: acriflavine resistance protein B [K18138]
AXG94_22325: multidrug transporter [K18138]
AXG94_00895: RND transporter [K18139]
AXG94_03890: multidrug transporter [K18139]
AXG94_05895: multidrug RND transporter [K18139]
AXG94_10065: RND transporter [K18139]
AXG94_22320: multidrug transporter [K18139]
